Organism: Avicennia marina
Source: MapMan bin assignment (PLAZA 5.0)

Genes assigned to this bin (5):
MSTRG.24717, MSTRG.22997, MSTRG.11766, MSTRG.11369, MSTRG.6122

MapMan bin: Cytoskeleton organisation > microfilament network > actin polymerisation > formin actin filament elongation factor activities > group-II formin
Identifier: 20.2.2.6.2
Parent bin: Cytoskeleton organisation > microfilament network > actin polymerisation > formin actin filament elongation factor activities
